3-phosphoinositide biosynthesis in Scytosiphon promiscuus
Subsystem of 16bestgem Scytosiphon promiscuus MALE, a genome-scale metabolic model of Scytosiphon promiscuus. It holds 5 reactions and 45 genes.

1. 2.7.8.11-RXN
   a CDP-diacylglycerol + myo-inositol -> a 1-phosphatidyl-1D-myo-inositol + CMP + H+  (cytosol)
   Genes: (S_promiscuus_M_contig40_12750_1) or (S_promiscuus_M_contig30_9693_1) or (S_promiscuus_M_contig40_12750_1 and S_promiscuus_M_contig30_9693_1)

2. 1-phosphatidylinositol-3-kinase
   a 1-phosphatidyl-1D-myo-inositol + ATP -> a 1-phosphatidyl-1D-myo-inositol 3-phosphate + ADP + H+  (cytosol)
   Genes: (S_promiscuus_M_contig5_14358_1) or (S_promiscuus_M_contig35_10806_1) or (S_promiscuus_M_contig25_7345_1) or (S_promiscuus_M_contig6_16054_1) or (S_promiscuus_M_contig6_16109_1) or (S_promiscuus_M_contig6_16107_1 and S_promiscuus_M_contig6_16109_1 and S_promiscuus_M_contig6_16108_1) or (S_promiscuus_M_contig6_16109_1 and S_promiscuus_M_contig6_16108_1) or (S_promiscuus_M_contig25_7342_1 and S_promiscuus_M_contig35_10806_1 and S_promiscuus_M_contig25_7343_1) or (S_promiscuus_M_contig77_17802_1) or (S_promiscuus_M_contig6_16057_1) or (S_promiscuus_M_contig6_16108_1) or (S_promiscuus_M_contig6_16107_1) or (S_promiscuus_M_contig25_7342_1 and S_promiscuus_M_contig25_7343_1)

3. 1-phosphatidylinositol-3-phosphate 5-kinase
   a 1-phosphatidyl-1D-myo-inositol 3-phosphate + ATP -> 1-phosphatidyl-1D-myo-inositol 3,5-bisphosphate + ADP + H+  (cytosol)
   Genes: (S_promiscuus_M_contig18_4126_1) or (S_promiscuus_M_contig24_6992_1) or (S_promiscuus_M_contig46_13843_1) or (S_promiscuus_M_contig6_15948_1) or (S_promiscuus_M_contig18_4276_1) or (S_promiscuus_M_contig17_3894_1) or (S_promiscuus_M_contig5_14893_1)

4. 1-phosphatidylinositol 4-kinase
   a 1-phosphatidyl-1D-myo-inositol + ATP -> ADP + H+ + a 1-phosphatidyl-1D-myo-inositol 4-phosphate  (cytosol)
   Genes: (S_promiscuus_M_contig51_15146_1) or (S_promiscuus_M_contig55_15559_1) or (S_promiscuus_M_contig4_12533_1 and S_promiscuus_M_contig10_1118_1) or (S_promiscuus_M_contig48_14107_1) or (S_promiscuus_M_contig3_8834_1) or (S_promiscuus_M_contig36_11105_1) or (S_promiscuus_M_contig9_19024_1) or (S_promiscuus_M_contig10_1118_1) or (S_promiscuus_M_contig10_1122_1) or (S_promiscuus_M_contig4_12533_1)

5. 1-phosphatidylinositol-4-phosphate 5-kinase
   a 1-phosphatidyl-1D-myo-inositol 4-phosphate + ATP -> a 1-phosphatidyl-1D-myo-inositol 4,5-bisphosphate + ADP + H+  (cytosol)
   Genes: (S_promiscuus_M_contig25_7303_1) or (S_promiscuus_M_contig49_14148_1) or (S_promiscuus_M_contig14_2748_1) or (S_promiscuus_M_contig1_103_1) or (S_promiscuus_M_contig20_5740_1) or (S_promiscuus_M_contig17_3868_1) or (S_promiscuus_M_contig35_10880_1) or (S_promiscuus_M_contig1_103_1 and S_promiscuus_M_contig17_3868_1 and S_promiscuus_M_contig20_5740_1 and S_promiscuus_M_contig35_10880_1) or (S_promiscuus_M_contig35_10880_1 and S_promiscuus_M_contig17_3868_1) or (S_promiscuus_M_contig13_2630_1) or (S_promiscuus_M_contig17_3821_1) or (S_promiscuus_M_contig8_18278_1) or (S_promiscuus_M_contig8_18197_1) or (S_promiscuus_M_contig34_10672_1) or (S_promiscuus_M_contig8_17968_1) or (S_promiscuus_M_contig3_9170_1) or (S_promiscuus_M_contig18_4227_1) or (S_promiscuus_M_contig8_18099_1)

Genes: S_promiscuus_M_contig5_14358_1, S_promiscuus_M_contig35_10806_1, S_promiscuus_M_contig25_7345_1, S_promiscuus_M_contig6_16054_1, S_promiscuus_M_contig6_16109_1, S_promiscuus_M_contig6_16107_1, S_promiscuus_M_contig6_16108_1, S_promiscuus_M_contig25_7342_1, S_promiscuus_M_contig25_7343_1, S_promiscuus_M_contig77_17802_1, S_promiscuus_M_contig6_16057_1, S_promiscuus_M_contig51_15146_1, S_promiscuus_M_contig55_15559_1, S_promiscuus_M_contig4_12533_1, S_promiscuus_M_contig10_1118_1, S_promiscuus_M_contig48_14107_1, S_promiscuus_M_contig3_8834_1, S_promiscuus_M_contig36_11105_1, S_promiscuus_M_contig9_19024_1, S_promiscuus_M_contig10_1122_1, S_promiscuus_M_contig18_4126_1, S_promiscuus_M_contig24_6992_1, S_promiscuus_M_contig46_13843_1, S_promiscuus_M_contig6_15948_1, S_promiscuus_M_contig18_4276_1, S_promiscuus_M_contig17_3894_1, S_promiscuus_M_contig5_14893_1, S_promiscuus_M_contig25_7303_1, S_promiscuus_M_contig49_14148_1, S_promiscuus_M_contig14_2748_1, S_promiscuus_M_contig1_103_1, S_promiscuus_M_contig20_5740_1, S_promiscuus_M_contig17_3868_1, S_promiscuus_M_contig35_10880_1, S_promiscuus_M_contig13_2630_1, S_promiscuus_M_contig17_3821_1, S_promiscuus_M_contig8_18278_1, S_promiscuus_M_contig8_18197_1, S_promiscuus_M_contig34_10672_1, S_promiscuus_M_contig8_17968_1, S_promiscuus_M_contig3_9170_1, S_promiscuus_M_contig18_4227_1, S_promiscuus_M_contig8_18099_1, S_promiscuus_M_contig40_12750_1, S_promiscuus_M_contig30_9693_1